Organism: Rattus norvegicus (translated from human by orthology)
Evidence: text mining, prediction, high-throughput screens or automatic expansion of pathway diagrams; not curated as such by hand

Text-mined or predicted regulation:
1. Transcription factors without a cited paper, each regulates transcription of [this gene product]: A0A8I5ZMQ8, Foxa1, Gata3, Hnf4a, Tfap2c, Tp53 [PAZAR, DoRothEA confidence D]

Target: Pou2af3
Identifier: D4A677